Polypeptide chain elongation in Rozella allomycis CSF55

Class: Protein biosynthesis. Proteins placed by automatic annotation (unreviewed entries).

Member. Genes: O9G_001508 (A0A075AMU6)
  ATP + H2O = ADP + phosphate + H(+) [RHEA:13065]
Other members. Genes: MEF1 (O9G_005193, A0A075ARS3)
